Organism: Staphylococcus pseudintermedius. Proteins placed by automatic annotation (unreviewed entries).

Sub-pathway: D-glyceraldehyde 3-phosphate and glycerone phosphate from D-glucose
Step 2 of 4: glucose-6-phosphate isomerase (EC 5.3.1.9). Genes: pgi (EGV54_12855, A0A8H9EQK4)
  alpha-D-glucose 6-phosphate = beta-D-fructose 6-phosphate [RHEA:11816]
Step 3 of 4: 6-phosphofructokinase (EC 2.7.1.11). Genes: pfkA (EGV54_02180, A0A8H9BU73)
  beta-D-fructose 6-phosphate + ATP = beta-D-fructose 1,6-bisphosphate + ADP + H(+) [RHEA:16109]
Step 4 of 4: fructose-bisphosphate aldolase (EC 4.1.2.13). Genes: EGV54_09665 (A0A3D8YLL7)
  beta-D-fructose 1,6-bisphosphate = D-glyceraldehyde 3-phosphate + dihydroxyacetone phosphate [RHEA:14729]

Sub-pathway: D-glyceraldehyde 3-phosphate from glycerone phosphate
Step 1 of 1: triose-phosphate isomerase (EC 5.3.1.1). Genes: tpiA (EGV54_06435, A0A166NXH9)
  D-glyceraldehyde 3-phosphate = dihydroxyacetone phosphate [RHEA:18585]

Sub-pathway: pyruvate from D-glyceraldehyde 3-phosphate
Step 2 of 5: phosphoglycerate kinase (EC 2.7.2.3). Genes: pgk (EGV54_06430, A0A166SMH3)
  (2R)-3-phosphoglycerate + ATP = (2R)-3-phospho-glyceroyl phosphate + ADP [RHEA:14801]
Step 3 of 5: phosphoglycerate mutase (2,3-diphosphoglycerate-dependent) (EC 5.4.2.11); phosphoglycerate mutase (2,3-diphosphoglycerate-independent) (EC 5.4.2.12). Genes: gpmI (EGV54_06440, A0A166SMG4), gpmA (EGV54_11325, A0A8F1NGF4)
  (2R)-2-phosphoglycerate = (2R)-3-phosphoglycerate [RHEA:15901]
Step 4 of 5: phosphopyruvate hydratase (EC 4.2.1.11). Genes: eno (EGV54_06445, A0A161UEQ9)
  (2R)-2-phosphoglycerate = phosphoenolpyruvate + H2O [RHEA:10164]
Step 5 of 5: pyruvate kinase (EC 2.7.1.40). Genes: pyk (EGV54_02175, A0A166SSJ1)
  pyruvate + ATP = phosphoenolpyruvate + ADP + H(+) [RHEA:18157]

Not placed at a step:
Other members. Genes: EGV54_10665 (A0A8H9C0H0)

Pathway: glycolysis (carbohydrate degradation) in Staphylococcus pseudintermedius.
